Organism: Lactuca sativa
Source: MapMan bin assignment (PLAZA 5.0)

Genes assigned to this bin (6):
Lsat_1_v5_gn_2_68880, Lsat_1_v5_gn_1_67541, Lsat_1_v5_gn_8_45561, Lsat_1_v5_gn_6_51940, Lsat_1_v5_gn_4_12860, Lsat_1_v5_gn_7_16340

MapMan bin: Cell wall organisation > callose > regulatory beta-1,3 glucanase (pdBG)
Identifier: 21.7.2
Parent bin: Cell wall organisation > callose
